Lipoate biosynthesis in Nostoc PCC 7120 FACHB-418

Genome GCF_000009705.1 (Cyanobacteriota); 3 of 3 orthologous groups present.

- LipA, Lipoate synthase (COG0320; EC 2.8.1.8): PCC7120DELTA_RS08245 (WP_010995454.1, 300 aa), PCC7120DELTA_RS10265 (WP_010995863.1, 291 aa)
  [[Fe-S] cluster scaffold protein carrying a second [4Fe-4S](2+) cluster] + N(6)-octanoyl-L-lysyl-[protein] + 2 oxidized [2Fe-2S]-[ferredoxin] + 2 S-adenosyl-L-methionine + 4 H(+) = [[Fe-S] cluster scaffold protein] + N(6)-[(R)-dihydrolipoyl]-L-lysyl-[protein] + 4 Fe(3+) + 2 hydrogen sulfide + 2 5'-deoxyadenosine + 2 L-methionine + 2 reduced [2Fe-2S]-[ferredoxin]
- LipB, Lipoate-protein ligase B (COG0321; EC 2.3.1.181): PCC7120DELTA_RS17675 (WP_010997336.1, 221 aa)
  octanoyl-[ACP] + L-lysyl-[protein] = N(6)-octanoyl-L-lysyl-[protein] + holo-[ACP] + H(+)
- LplA, Lipoate-protein ligase A (COG0095; EC 6.3.1.20): PCC7120DELTA_RS11585 (WP_044521146.1, 239 aa)
  L-lysyl-[lipoyl-carrier protein] + (R)-lipoate + ATP = N(6)-[(R)-lipoyl]-L-lysyl-[lipoyl-carrier protein] + AMP + diphosphate + H(+)
